Glycine biosynthesis in Hyphomicrobium denitrificans ATCC 51888

Class: Amino-acid biosynthesis. Proteins placed by automatic annotation (unreviewed entries).

Sub-pathway: glycine from L-serine
Step 1 of 1: glycine hydroxymethyltransferase (EC 2.1.2.1). Genes: glyA (Hden_0960, D8JUV8)
  (6R)-5,10-methylene-5,6,7,8-tetrahydrofolate + glycine + H2O = (6S)-5,6,7,8-tetrahydrofolate + L-serine [RHEA:15481]
